A KEGG organism pathway
Organism: Komagataeibacter sucrofermentans (Prokaryotes > Bacteria > Alphaproteobacteria > Komagataeibacter)
Derived from the reference map by orthology, which does not show that the pathway is active here.

Reactions:
* 5-Hydroxy-L-tryptophan => Serotonin. 5-Hydroxy-L-tryptophan <=> Serotonin + CO2 (R02701, EC 4.1.1.28). Catalysed by aromatic-L-amino-acid/L-tryptophan decarboxylase: ACM0P6_03245.
* L-Tryptophan => Tryptamine. L-Tryptophan <=> Tryptamine + CO2 (R00685, EC 4.1.1.105, 4.1.1.28). Catalysed by aromatic-L-amino-acid/L-tryptophan decarboxylase: ACM0P6_03245.
* 3-Hydroxyanthranilate => Cinnavalininate. 2 3-Hydroxyanthranilate + 4 Oxygen <=> Cinnavalininate + 2 Superoxide + 2 Hydrogen peroxide + 2 H+ (R02670, EC 1.11.1.6). Catalysed by catalase: ACM0P6_01320, ACM0P6_15895.
* Indole-3-acetaldehyde => Indole-3-acetate. Indole-3-acetaldehyde + NAD+ + H2O <=> Indole-3-acetate + NADH + H+ (R02678, EC 1.2.1.3). Catalysed by aldehyde dehydrogenase (NAD+): ACM0P6_06930.
* 3-Indoleacetonitrile => Indole-3-acetate. 3-Indoleacetonitrile + 2 H2O <=> Indole-3-acetate + Ammonia (R03093, EC 3.5.5.1). Catalysed by nitrilase: ACM0P6_14775.
* 3-Hydroxykynurenamine => 4,8-Dihydroxyquinoline. 3-Hydroxykynurenamine + Oxygen <=> 4,8-Dihydroxyquinoline + Ammonia + Hydrogen peroxide (R04907, EC 1.4.3.4). Catalysed by monoamine oxidase: ACM0P6_01480.
* 2-Oxoadipate => Glutaryl-CoA. 2-Oxoadipate + CoA + NAD+ <=> Glutaryl-CoA + CO2 + NADH + H+ (R01933, EC 1.2.1.-). Catalysed by dihydrolipoyl dehydrogenase: lpdA (ACM0P6_04430), lpdA (ACM0P6_10360); 2-oxoglutarate dehydrogenase E2 component (dihydrolipoamide succinyltransferase): odhB (ACM0P6_10355).
* 5-Hydroxykynurenine => 5-Hydroxykynurenamine. 5-Hydroxykynurenamine + CO2 <=> 5-Hydroxykynurenine (R04909, EC 4.1.1.28). Catalysed by aromatic-L-amino-acid/L-tryptophan decarboxylase: ACM0P6_03245.
* 5-Hydroxykynurenamine => 4,6-Dihydroxyquinoline. 5-Hydroxykynurenamine + H2O + Oxygen <=> 4,6-Dihydroxyquinoline + Ammonia + Hydrogen peroxide + H2O (R04908, EC 1.4.3.4). Catalysed by monoamine oxidase: ACM0P6_01480.
* Serotonin => 5-Hydroxyindoleacetaldehyde. Serotonin + H2O + Oxygen <=> 5-Hydroxyindoleacetaldehyde + Ammonia + Hydrogen peroxide (R02908, EC 1.4.3.4). Catalysed by monoamine oxidase: ACM0P6_01480.
* 5-Hydroxyindoleacetaldehyde => 5-Hydroxyindoleacetate. 5-Hydroxyindoleacetaldehyde + NAD+ + H2O <=> 5-Hydroxyindoleacetate + H+ + NADH (R04903, EC 1.2.1.3). Catalysed by aldehyde dehydrogenase (NAD+): ACM0P6_06930.
* Tryptamine => Indole-3-acetaldehyde. Tryptamine + H2O + Oxygen <=> Indole-3-acetaldehyde + Ammonia + Hydrogen peroxide (R02173, EC 1.4.3.4). Catalysed by monoamine oxidase: ACM0P6_01480.

Name of this pathway: Tryptophan metabolism - Komagataeibacter sucrofermentans
KEGG pathway ksu00380
Class: Metabolism > Amino acid metabolism
